L-threonine biosynthesis in Nocardioides jejuensis

Class: Amino-acid biosynthesis. Proteins placed by automatic annotation (unreviewed entries).

Sub-pathway: L-threonine from L-aspartate
Step 1 of 5: aspartate kinase (EC 2.7.2.4). Genes: EPD65_13995 (A0A4R1BX52)
  L-aspartate + ATP = 4-phospho-L-aspartate + ADP [RHEA:23776]
Step 2 of 5: aspartate-semialdehyde dehydrogenase (EC 1.2.1.11). Genes: asd (EPD65_14000, A0A4R1BWY3)
  L-aspartate 4-semialdehyde + phosphate + NADP(+) = 4-phospho-L-aspartate + NADPH + H(+) [RHEA:24284]
Step 3 of 5: homoserine dehydrogenase (EC 1.1.1.3). Genes: EPD65_00845 (A0A4V2P013)
  L-homoserine + NAD(+) = L-aspartate 4-semialdehyde + NADH + H(+) [RHEA:15757]
  L-homoserine + NADP(+) = L-aspartate 4-semialdehyde + NADPH + H(+) [RHEA:15761]
Step 4 of 5: homoserine kinase (EC 2.7.1.39). Genes: thrB (EPD65_00835, A0A4R1CIJ3)
  L-homoserine + ATP = O-phospho-L-homoserine + ADP + H(+) [RHEA:13985]
Step 5 of 5: threonine synthase (EC 4.2.3.1). Genes: EPD65_00840 (A0A4R1CJA4)
  O-phospho-L-homoserine + H2O = L-threonine + phosphate [RHEA:10840]
